Organism: Dermatobacter hominis Kera-3, genome GCF_020715685.1 (Actinomycetota); 9 of 13 orthologous groups of one pathway present.

- PanB, Ketopantoate hydroxymethyltransferase (COG0413; EC 2.1.2.11): LH044_RS13585 (WP_227756124.1, 299 aa)
  (6R)-5,10-methylene-5,6,7,8-tetrahydrofolate + 3-methyl-2-oxobutanoate + H2O = 2-dehydropantoate + (6S)-5,6,7,8-tetrahydrofolate
- PanE, Ketopantoate reductase (COG1893; EC 1.1.1.169): LH044_RS04005 (WP_227758511.1, 312 aa), LH044_RS05825 (WP_227758858.1, 319 aa)
  (R)-pantoate + NADP(+) = 2-dehydropantoate + NADPH + H(+)
- PanD, Aspartate 1-decarboxylase (COG0853; EC 4.1.1.11): LH044_RS15960 (WP_227756581.1, 134 aa)
  L-aspartate + H(+) = beta-alanine + CO2
- GadA, Aspartate 1-decarboxylase (COG0076; EC 4.1.1.11): LH044_RS02595 (WP_227758238.1, 415 aa), LH044_RS03170 (WP_227758350.1, 467 aa), LH044_RS05445 (WP_227758785.1, 461 aa), LH044_RS08790 (WP_227759653.1, 416 aa), LH044_RS21570 (WP_227757699.1, 464 aa)
  L-aspartate + H(+) = beta-alanine + CO2
- PanC, Pantothenate synthetase (pantoate--beta-alanine ligase, AMP-forming) (COG0414; EC 6.3.2.1): LH044_RS14030 (WP_227756208.1, 304 aa)
  (R)-pantoate + beta-alanine + ATP = (R)-pantothenate + AMP + diphosphate + H(+)
- CoaA, Pantothenate kinase (COG1072; EC 2.7.1.33): LH044_RS02230 (WP_227760055.1, 235 aa)
  (R)-pantothenate + ATP = (R)-4'-phosphopantothenate + ADP + H(+)
- CoaBC, Phosphopantothenoylcysteine synthetase (COG0452; EC 4.1.1.36;EC 6.3.2.5): LH044_RS01375 (WP_227758006.1, 420 aa)
  N-[(R)-4-phosphopantothenoyl]-L-cysteine + H(+) = (R)-4'-phosphopantetheine + CO2; (R)-4'-phosphopantothenate + L-cysteine + CTP = N-[(R)-4-phosphopantothenoyl]-L-cysteine + CMP + diphosphate + H(+)
- CoaD, Phosphopantetheine adenylyltransferase (COG0669; EC 2.7.7.3): LH044_RS05020 (WP_227758700.1, 161 aa)
  (R)-4'-phosphopantetheine + ATP + H(+) = 3'-dephospho-CoA + diphosphate
- CoaE, Dephospho-CoA kinase (COG0237; EC 2.7.1.24): LH044_RS04275 (WP_227758563.1, 199 aa)
  3'-dephospho-CoA + ATP = ADP + CoA + H(+)
Not found in this genome: aPPS (COG1701), PanK (COG5146), PoK (COG1829), CAB4 (COG1019)

Pathway or system: Pantothenate/CoA biosynthesis.
